A KEGG organism pathway
Organism: Neisseria canis (Prokaryotes > Bacteria > Betaproteobacteria > Neisseria)
Genes are placed on KEGG's reference pathway by orthology. The organism may not use every step.

[Interactions and regulation (reference wiring, genes placed by orthology)]
* luxS is linked to R-THMF (relation type not given).

[Genes]
* luxS (NCTC10296_01015): S-ribosylhomocysteinase [K07173; EC 4.4.1.21]
* hfq (NCTC10296_01605): regulator [K03666]
* trpE (NCTC10296_01404): anthranilate synthase component I [K01657; EC 4.1.3.27]
* trpG (NCTC10296_02002): anthranilate synthase component II [K01658; EC 4.1.3.27]
* aroG (NCTC10296_00522): phospho-2-dehydro-3-deoxyheptonate aldolase [K01626; EC 2.5.1.54]
* phzF (NCTC10296_00240): Trans-2,3-dihydro-3-hydroxyanthranilate isomerase [K06998; EC 5.3.3.17]
* fadD (NCTC10296_01567): long-chain-fatty-acid--CoA-ligase [K01897; EC 6.2.1.3]
* zur (NCTC10296_01183): Cation uptake regulator [K09823]
* ribA (NCTC10296_01323): GTP cyclohydrolase II [K01497; EC 3.5.4.25]
* ribD (NCTC10296_01427): diaminohydroxyphosphoribosylaminopyrimidine deaminase [K11752; EC 3.5.4.26, 1.1.1.193]
* NCTC10296_01149: Uncharacterized protein conserved in bacteria [K09936]
* mtrE_1 (NCTC10296_00218): outer membrane efflux protein [K18139]
* mtrE_4 (NCTC10296_01864): outer membrane efflux protein [K18139]
* yidC (NCTC10296_02440): inner membrane protein translocase component YidC [K03217]
* secE (NCTC10296_00170): preprotein translocase subunit SecE [K03073]
* secG (NCTC10296_01156): protein-export integral membrane protein [K03075]
* secY (NCTC10296_01080): preprotein translocase subunit SecY [K03076]
* yajC (NCTC10296_01216): preprotein translocase subunit YajC [K03210]
* secA (NCTC10296_01374): preprotein translocase subunit SecA [K03070; EC 7.4.2.8]
* pilA (NCTC10296_00668): regulatory protein PilA [K03110]
* secB (NCTC10296_00474): preprotein translocase subunit SecB [K03071]
* ffh (NCTC10296_02155): signal recognition particle protein [K03106; EC 3.6.5.4]
* algE4_2 (NCTC10296_02249): Poly(beta-D-mannuronate) C5 epimerase 4

The pathway described above: Quorum sensing - Neisseria canis
KEGG pathway nci02024
Class: Cellular Processes > Cellular community - prokaryotes
